# Protein homeostasis > protein quality control > ER Quality Control (ERQC) machinery > BiP chaperone system > co-chaperone (P58/ERdj6)

Organism: Miscanthus sinensis
Source: MapMan bin assignment (PLAZA 5.0)

Genes assigned to this bin (2):
- MisinT100800
- MisinT007300

Identifier: 19.1.1.2.3
Parent bin: Protein homeostasis > protein quality control > ER Quality Control (ERQC) machinery > BiP chaperone system
